Amino acid metabolism > biosynthesis > aspartate family > aspartate-derived amino acids > bifunctional homoserine dehydrogenase and aspartate kinase
Erigeron canadensis, MapMan bin assignment (PLAZA 5.0)

Identifier: 4.1.2.2.4
Parent bin: Amino acid metabolism > biosynthesis > aspartate family > aspartate-derived amino acids

Genes assigned to this bin (1):
- ECA232G1733
